Organism: Maledivibacter halophilus. Proteins placed by automatic annotation (unreviewed entries).

Sub-pathway: alpha-ribazole from 5,6-dimethylbenzimidazole
Step 1 of 2: nicotinate-nucleotide--dimethylbenzimidazole phosphoribosyltransferase (EC 2.4.2.21). Genes: cobT (SAMN02194393_01359, A0A1T5JUL8)
  5,6-dimethylbenzimidazole + nicotinate beta-D-ribonucleotide = alpha-ribazole 5'-phosphate + nicotinate + H(+) [RHEA:11196]

Pathway: alpha-ribazole biosynthesis (nucleoside biosynthesis) in Maledivibacter halophilus.
